Phosphate bond hydrolysis by NUDT proteins

Organism: Schizosaccharomyces pombe
Source: Reactome R-SPO-2393930; GO: nucleobase-containing small molecule metabolic process (GO:0055086)

Inferred computationally, by protein orthology, from the curated human pathway; names of forms and residue numbers follow that pathway's proteins.

Part of: Purine catabolism

References, PMID: 16378245, 22556419, 15581572, 12948489, 12427752, 20385596

Steps:

1. Cytosolic NUDT5 hydrolyses ADP-ribose to R5P and AMP
Equation: H2O + ADP-D-ribose → 2 H+ + AMP + R5P
Location: cytosol
Catalysed by: NUDT5 dimer, ADP-ribose diphosphatase activity (active unit: NUDT5 (SPBP35G2.12)) (EC 3.6.1.13)
Where:
  R5P = D-ribofuranose 5-phosphate(2-)
  NUDT5 dimer = complex of 2 NUDT5 (SPBP35G2.12), 6 Mg2+
References, PMID: 18462755, 21389046, 17052728

Participating genes (1): SPBP35G2.12